Pathway: Allograft rejection - Dipodomys merriami (Merriam's kangaroo rat)
KEGG pathway dmer05330
Organism: Dipodomys merriami (Merriam's kangaroo rat) (Eukaryotes > Animals > Mammals > Rodents)
Projected from a reference pathway through KEGG orthologs, so not all of it need apply to this organism.
Only part of this genome's gene assignments is listed here.
Class: Human Diseases > Immune disease

Interactions and regulation (reference wiring, genes placed by orthology)
Key: -> activation, -| inhibition, => induced expression, =| repressed expression, --- binding, -+- dissociation, ..> indirect effect, -/- lost interaction, ... state change.
Cd80/Cd86 -> Cd28
138818231 [TNFSF6]/138819730 [TNFSF6] -> Fas
Cd40lg -> Cd40

Genes
Tnf (138827774): (RefSeq) tumor necrosis factor [K03156]
Cd40 (138805238): (RefSeq) tumor necrosis factor receptor superfamily member 5 isoform X1 [K03160]
Cd40lg (138839331): (RefSeq) CD40 ligand [K03161]
138818231: tumor necrosis factor ligand superfamily member 6-like [K04389]
138819730: tumor necrosis factor ligand superfamily member 6-like [K04389]
Fas (138826105): (RefSeq) tumor necrosis factor receptor superfamily member 6 [K04390]
Ifng (138837762): (RefSeq) interferon gamma [K04687]
Il12a (138827320): (RefSeq) interleukin-12 subunit alpha [K05406]
Cd80 (138832338): CD80 antigen [K05412]
Cd86 (138832310): CD86 antigen [K05413]
Il12b (138808079): (RefSeq) interleukin-12 subunit beta [K05425]
Il5 (138808043): (RefSeq) interleukin-5 [K05428]
138808224: interleukin-5-like [K05428]
Il2 (138826807): (RefSeq) interleukin-2 [K05429]
138808023: interleukin-4-like [K05430]
Il10 (138841016): (RefSeq) interleukin-10 isoform X1 [K05443]
Cd28 (138824704): CD28 antigen [K06470]
138828292: HLA class I histocompatibility antigen, B alpha chain-like [K06751]
138828181: HLA class II histocompatibility antigen, DO alpha chain [K06752]
138828193: H-2 class II histocompatibility antigen, E-S beta chain-like isoform X1 [K06752]
Prf1 (138826016): perforin 1 [K07818]
